# Homologous recombination - Oecophyllibacter saccharovorans
KEGG pathway neh03440
Organism: Oecophyllibacter saccharovorans (Prokaryotes > Bacteria > Alphaproteobacteria > Oecophyllibacter)
Projected from a reference pathway through KEGG orthologs, so not all of it need apply to this organism.
Class: Genetic Information Processing > Replication and repair

Homologous recombination (HR) is essential for the accurate repair of DNA double-strand breaks (DSBs), potentially lethal lesions. HR takes place in the late S-G2 phase of the cell cycle and involves the generation of a single-stranded region of DNA, followed by strand invasion, formation of a Holliday junction, DNA synthesis using the intact strand as a template, branch migration and resolution. It is investigated that RecA/Rad51 family proteins play a central role. The breast cancer susceptibility protein Brca2 and the RecQ helicase BLM (Bloom syndrome mutated) are tumor suppressors that maintain genome integrity, at least in part, through HR.

## Genes
  recJ (E3E11_03145): single-stranded-DNA-specific exonuclease RecJ [K07462; EC 3.1.-.-]
  ssb (E3E11_03405): single-stranded DNA-binding protein [K03111]
  recF (E3E11_00015): DNA replication/repair protein RecF [K03629]
  recO (E3E11_07685): DNA repair protein RecO [K03584]
  recR (E3E11_05175): recombination protein RecR [K06187]
  recA (E3E11_03060): recombinase RecA [K03553]
  polA (E3E11_06765): DNA polymerase I [K02335; EC 2.7.7.7]
  ruvA (E3E11_06320): Holliday junction branch migration protein RuvA [K03550]
  ruvB (E3E11_06325): Holliday junction branch migration DNA helicase RuvB [K03551; EC 5.6.2.4]
  ruvC (E3E11_06315): crossover junction endodeoxyribonuclease RuvC [K01159; EC 3.1.21.10]
  recG (E3E11_07745): ATP-dependent DNA helicase RecG [K03655; EC 5.6.2.4]
  dnaE (E3E11_00635): DNA polymerase III subunit alpha [K02337; EC 2.7.7.7]
  E3E11_00010: DNA polymerase III subunit beta [K02338; EC 2.7.7.7]
  E3E11_05165: DNA polymerase III subunit gamma/tau [K02343; EC 2.7.7.7]
  E3E11_01945: DNA polymerase III subunit delta [K02340; EC 2.7.7.7]
  E3E11_00465: DNA polymerase III subunit delta' [K02341; EC 2.7.7.7]
  E3E11_02215: 3'-5' exonuclease [K02342; EC 2.7.7.7]
  dnaQ (E3E11_00415): DNA polymerase III subunit epsilon [K02342; EC 2.7.7.7]
  E3E11_01490: DNA polymerase III subunit chi [K02339; EC 2.7.7.7]
  E3E11_02970: primosomal protein N' [K04066; EC 5.6.2.4]
